A KEGG organism pathway
Organism: Delftia acidovorans (Prokaryotes > Bacteria > Betaproteobacteria > Delftia)
Projected from a reference pathway through KEGG orthologs, so not all of it need apply to this organism.

## Reaction sequence 1 (genes listed for only part of it)
(1) L-Leucine <=> 4-Methyl-2-oxopentanoate. L-Leucine + 2-Oxoglutarate <=> 4-Methyl-2-oxopentanoate + L-Glutamate (R01090, EC 2.6.1.42). Catalysed by branched-chain amino acid aminotransferase: Daci_0316.
(2) 4-Methyl-2-oxopentanoate + Enzyme N6-(lipoyl)lysine => [Dihydrolipoyllysine-residue (2-methylpropanoyl)transferase] S-(3-methylbutanoyl)dihydrolipoyllysine. Reaction R07601 then R07602. No gene is listed for this step.
(3) [Dihydrolipoyllysine-residue (2-methylpropanoyl)transferase] S-(3-methylbutanoyl)dihydrolipoyllysine => 3-Methylbutanoyl-CoA + Enzyme N6-(dihydrolipoyl)lysine. Reaction R04097. No gene is listed for this step.
(4) Enzyme N6-(dihydrolipoyl)lysine => Enzyme N6-(lipoyl)lysine. Enzyme N6-(dihydrolipoyl)lysine + NAD+ <=> Enzyme N6-(lipoyl)lysine + NADH + H+ (R07618, EC 1.8.1.4). Catalysed by dihydrolipoyl dehydrogenase: Daci_3495, Daci_3978, Daci_4018.
(5) From the product of step 3: 3-Methylbutanoyl-CoA => 3-Methylcrotonyl-CoA. 3-Methylbutanoyl-CoA + FAD <=> 3-Methylcrotonyl-CoA + FADH2 (R04095, EC 1.3.8.4, 1.3.8.7). Catalysed by acyl-CoA dehydrogenase: Daci_0089, Daci_0198, Daci_2935, Daci_3285, Daci_3675; isovaleryl-CoA dehydrogenase: Daci_5991.
(6) 3-Methylcrotonyl-CoA => 3-Methylglutaconyl-CoA. ATP + 3-Methylcrotonyl-CoA + HCO3- <=> ADP + Orthophosphate + 3-Methylglutaconyl-CoA (R04138, EC 6.4.1.4). Catalysed by 3-methylcrotonyl-CoA carboxylase alpha subunit: Daci_5970; 3-methylcrotonyl-CoA carboxylase beta subunit: Daci_5973.
(7) 3-Methylglutaconyl-CoA <=> (S)-3-Hydroxy-3-methylglutaryl-CoA. (S)-3-Hydroxy-3-methylglutaryl-CoA <=> 3-Methylglutaconyl-CoA + H2O (R02085, EC 4.2.1.18). Catalysed by methylglutaconyl-CoA hydratase: Daci_5972.
(8) (S)-3-Hydroxy-3-methylglutaryl-CoA => Acetoacetate. (S)-3-Hydroxy-3-methylglutaryl-CoA <=> Acetyl-CoA + Acetoacetate (R01360, EC 4.1.3.4). Catalysed by hydroxymethylglutaryl-CoA lyase: Daci_2875, Daci_2967, Daci_3137, Daci_5964.

## Reaction sequence 2 (genes listed for only part of it)
(1) Propanoyl-CoA => (S)-Methylmalonyl-CoA. ATP + Propanoyl-CoA + HCO3- <=> ADP + Orthophosphate + (S)-Methylmalonyl-CoA (R01859, EC 6.4.1.3). Catalysed by propionyl-CoA carboxylase alpha subunit: Daci_3756; propionyl-CoA carboxylase beta subunit: Daci_3755; acetyl-CoA/propionyl-CoA/long-chain acyl-CoA carboxylase, biotin carboxylase, biotin carboxyl carrier protein: Daci_5726.
(2) (S)-Methylmalonyl-CoA <=> (R)-Methylmalonyl-CoA. Reaction R02765. No gene is listed for this step.
(3) (R)-Methylmalonyl-CoA <=> Succinyl-CoA (R00833, EC 5.4.99.2). Catalysed by methylmalonyl-CoA mutase: Daci_3753.

## Further reactions
- (S)-2-Methylbutanoyl-CoA => 2-Methylbut-2-enoyl-CoA. (S)-2-Methylbutanoyl-CoA + Acceptor <=> 2-Methylbut-2-enoyl-CoA + Reduced acceptor (R03172, EC 1.3.8.1, 1.3.8.7). Catalysed by butyryl-CoA dehydrogenase: Daci_5985; acyl-CoA dehydrogenase: Daci_0089, Daci_0198, Daci_2935, Daci_3285, Daci_3675.
- 2-Methylbut-2-enoyl-CoA => (2S,3S)-3-Hydroxy-2-methylbutanoyl-CoA. (2S,3S)-3-Hydroxy-2-methylbutanoyl-CoA <=> 2-Methylbut-2-enoyl-CoA + H2O (R04204, EC 4.2.1.17). Catalysed by enoyl-CoA hydratase: Daci_1529.
- 2-Methylacetoacetyl-CoA => Propanoyl-CoA + Acetyl-CoA. Propanoyl-CoA + Acetyl-CoA <=> CoA + 2-Methylacetoacetyl-CoA (R00927, EC 2.3.1.16). Catalysed by acetyl-CoA acyltransferase: Daci_0695, Daci_1340, Daci_1394, Daci_3314, Daci_4817.
- Acetyl-CoA <=> Acetoacetyl-CoA. 2 Acetyl-CoA <=> CoA + Acetoacetyl-CoA (R00238, EC 2.3.1.16, 2.3.1.9). Catalysed by acetyl-CoA C-acetyltransferase: Daci_1394, Daci_3314, Daci_4817, Daci_0025, Daci_0192, Daci_3601, Daci_4603, Daci_5988; acetyl-CoA acyltransferase: Daci_0695, Daci_1340, Daci_1394, Daci_3314, Daci_4817.
- 2-Methylpropanoyl-CoA => 2-Methylprop-2-enoyl-CoA. 2-Methylpropanoyl-CoA + Acceptor <=> 2-Methylprop-2-enoyl-CoA + Reduced acceptor (R02661, EC 1.3.8.1, 1.3.8.7). Catalysed by butyryl-CoA dehydrogenase: Daci_5985; acyl-CoA dehydrogenase: Daci_0089, Daci_0198, Daci_2935, Daci_3285, Daci_3675.
- 2-Methylprop-2-enoyl-CoA => (S)-3-Hydroxyisobutyryl-CoA. 2-Methylprop-2-enoyl-CoA + H2O <=> (S)-3-Hydroxyisobutyryl-CoA (R04224, EC 4.2.1.17). Catalysed by enoyl-CoA hydratase: Daci_1529.
- (S)-3-Hydroxyisobutyrate <=> (S)-Methylmalonate semialdehyde. (S)-3-Hydroxyisobutyrate + NAD+ <=> (S)-Methylmalonate semialdehyde + NADH + H+ (R05066, EC 1.1.1.31). Catalysed by 3-hydroxyisobutyrate dehydrogenase: Daci_3690.
- (S)-Methylmalonate semialdehyde => Methylmalonate. (S)-Methylmalonate semialdehyde + NAD+ + H2O <=> Methylmalonate + NADH + H+ (R03869, EC 1.2.1.3). Catalysed by aldehyde dehydrogenase (NAD+): Daci_0333, Daci_4882.
- Methylmalonate => (R)-Methylmalonyl-CoA. Methylmalonate + CoA + ATP <=> (R)-Methylmalonyl-CoA + AMP + Diphosphate (R03383, EC 6.2.1.-). Catalysed by malonyl-CoA/methylmalonyl-CoA synthetase: Daci_2771.
- 3-Methylcrotonyl-CoA <=> 3-Hydroxyisovaleryl-CoA. 3-Hydroxyisovaleryl-CoA <=> 3-Methylcrotonyl-CoA + H2O (R04137, EC 4.2.1.17). Catalysed by enoyl-CoA hydratase: Daci_1529.
- Acetoacetate <=> Acetoacetyl-CoA. Succinyl-CoA + Acetoacetate <=> Succinate + Acetoacetyl-CoA (R00410, EC 2.8.3.5). Catalysed by 3-oxoacid CoA-transferase subunit A: Daci_4266; 3-oxoacid CoA-transferase subunit B: Daci_4265.
- Acetoacetate => Acetoacetyl-CoA. ATP + Acetoacetate + CoA <=> AMP + Diphosphate + Acetoacetyl-CoA (R01357, EC 6.2.1.16). Catalysed by acetoacetyl-CoA synthetase: Daci_0087, Daci_2270.
- L-Valine <=> 3-Methyl-2-oxobutanoic acid. L-Valine + 2-Oxoglutarate <=> 3-Methyl-2-oxobutanoic acid + L-Glutamate (R01214, EC 2.6.1.42). Catalysed by branched-chain amino acid aminotransferase: Daci_0316.
- 2-Methyl-3-oxopropanoate => Propanoyl-CoA. 2-Methyl-3-oxopropanoate + CoA + NAD+ <=> Propanoyl-CoA + CO2 + NADH + H+ (R00922, EC 1.2.1.27). Catalysed by malonate-semialdehyde dehydrogenase (acetylating) / methylmalonate-semialdehyde dehydrogenase: Daci_0980, Daci_3695.
- L-Isoleucine <=> (S)-3-Methyl-2-oxopentanoic acid. L-Isoleucine + 2-Oxoglutarate <=> (S)-3-Methyl-2-oxopentanoic acid + L-Glutamate (R02199, EC 2.6.1.42). Catalysed by branched-chain amino acid aminotransferase: Daci_0316.
- L-3-Aminoisobutanoate <=> (S)-Methylmalonate semialdehyde. L-Alanine + (S)-Methylmalonate semialdehyde <=> Pyruvate + L-3-Aminoisobutanoate (R04187, EC 2.6.1.18). Catalysed by beta-alanine--pyruvate transaminase: Daci_6020.
- L-3-Aminoisobutanoate <=> (S)-Methylmalonate semialdehyde. L-3-Aminoisobutanoate + 2-Oxoglutarate <=> (S)-Methylmalonate semialdehyde + L-Glutamate (R04188, EC 2.6.1.22). Catalysed by 4-aminobutyrate aminotransferase / (S)-3-amino-2-methylpropionate transaminase / 5-aminovalerate transaminase: Daci_0137.

The pathway described above: Valine, leucine and isoleucine degradation - Delftia acidovorans
KEGG pathway dac00280
Class: Metabolism > Amino acid metabolism
